phaeogem Laminaria digitata MALE: mevalonate pathway IV (archaea)
Organism: Laminaria digitata
6 reactions and 73 genes.

reaction | equation | compartment | EC | gene rule | PMID
(R)-Mevalonate:NADP+ oxidoreductase (CoA acylating) | 2 NADP+ + CoA + (R)-mevalonate <=> 2 H+ + 2 NADPH + (S)-3-hydroxy-3-methylglutaryl-CoA | cytosol | - | (L_digitata_M_contig20608_1_1) or (L_digitata_M_contig6739_1_1) or (L_digitata_M_contig77282_1_1) or (L_digitata_M_contig8462_2_1) or (L_digitata_M_contig8462_1_1) or (L_digitata_M_contig8462_1_1 and L_digitata_M_contig12920_3_1) or (L_digitata_M_contig51934_1_1) or (L_digitata_M_contig12920_3_1) | -
(S)-3-Hydroxy-3-methylglutaryl-CoA acetoacetyl-CoA-lyase | acetoacetyl-CoA + H2O + acetyl-CoA <=> H+ + CoA + (S)-3-hydroxy-3-methylglutaryl-CoA | cytosol | - | (L_digitata_M_contig10636_1_1) or (L_digitata_M_contig18670_1_1) or (L_digitata_M_contig7606_1_1) or (L_digitata_M_contig40022_1_1) or (L_digitata_M_contig95458_1_1) or (L_digitata_M_contig21400_1_1) or (L_digitata_M_contig16174_3_1) or (L_digitata_M_contig18670_1_1 and L_digitata_M_contig40022_1_1) or (L_digitata_M_contig25747_1_1) or (L_digitata_M_contig21400_1_1 and L_digitata_M_contig46382_2_1) or (L_digitata_M_contig10636_1_1 and L_digitata_M_contig7606_1_1 and L_digitata_M_contig17854_1_1 and L_digitata_M_contig18670_1_1 and L_digitata_M_contig25747_1_1 and L_digitata_M_contig40022_1_1 and L_digitata_M_contig79638_1_1 and L_digitata_M_contig95458_1_1) or (L_digitata_M_contig51934_1_1) or (L_digitata_M_contig79638_1_1) or (L_digitata_M_contig112628_1_1) | -
acetyl-CoA C-acetyltransferase | 2 acetyl-CoA <=> acetoacetyl-CoA + CoA | cytosol | - | (L_digitata_M_contig122043_1_1 and L_digitata_M_contig3216_8_1 and L_digitata_M_contig114451_1_1 and L_digitata_M_contig105625_1_1 and L_digitata_M_contig7837_1_1) or (L_digitata_M_contig4002_4_1) or (L_digitata_M_contig42538_1_1 and L_digitata_M_contig68791_1_1 and L_digitata_M_contig76223_1_1 and L_digitata_M_contig68954_2_1) or (L_digitata_M_contig1017_1_1) or (L_digitata_M_contig68954_2_1) or (L_digitata_M_contig122043_1_1 and L_digitata_M_contig3216_8_1 and L_digitata_M_contig114451_1_1 and L_digitata_M_contig105625_1_1 and L_digitata_M_contig7837_1_1 and L_digitata_M_contig72011_1_1) or (L_digitata_M_contig70677_1_1 and L_digitata_M_contig52275_1_1 and L_digitata_M_contig4002_4_1) or (L_digitata_M_contig30249_1_1 and L_digitata_M_contig101100_1_1 and L_digitata_M_contig48603_1_1) or (L_digitata_M_contig144441_1_1 and L_digitata_M_contig144417_1_1 and L_digitata_M_contig48041_1_1) or (L_digitata_M_contig30249_1_1 and L_digitata_M_contig101100_1_1) or (L_digitata_M_contig3216_8_1) or (L_digitata_M_contig72011_1_1) or (L_digitata_M_contig20844_1_1) or (L_digitata_M_contig122854_1_1) or (L_digitata_M_contig126583_1_1 and L_digitata_M_contig103848_1_1 and L_digitata_M_contig136542_1_1 and L_digitata_M_contig126040_1_1 and L_digitata_M_contig88566_1_1 and L_digitata_M_contig142199_1_1) or (L_digitata_M_contig115545_1_1 and L_digitata_M_contig137353_1_1) or (L_digitata_M_contig30249_2_1 and L_digitata_M_contig22025_2_1 and L_digitata_M_contig122854_1_1) or (L_digitata_M_contig101100_1_1) or (L_digitata_M_contig22025_2_1 and L_digitata_M_contig123222_1_1 and L_digitata_M_contig122854_1_1 and L_digitata_M_contig30249_2_1 and L_digitata_M_contig115545_1_1 and L_digitata_M_contig137353_1_1 and L_digitata_M_contig96531_1_1) or (L_digitata_M_contig123222_1_1) or (L_digitata_M_contig119066_1_1) or (L_digitata_M_contig48603_1_1) or (L_digitata_M_contig96531_1_1) or (L_digitata_M_contig136550_1_1) or (L_digitata_M_contig51934_1_1) or (L_digitata_M_contig52651_1_1) or (L_digitata_M_contig80737_2_1) or (L_digitata_M_contig76290_2_1) or (L_digitata_M_contig30249_1_1) or (L_digitata_M_contig57459_2_1) or (L_digitata_M_contig105625_1_1 and L_digitata_M_contig122043_1_1 and L_digitata_M_contig114451_1_1) or (L_digitata_M_contig42538_1_1) or (L_digitata_M_contig139895_1_1) or (L_digitata_M_contig152143_1_1) or (L_digitata_M_contig152659_2_1) or (L_digitata_M_contig95571_1_1) or (L_digitata_M_contig117954_2_1) or (L_digitata_M_contig78691_1_1) | -
ATP:(R)-mevalonate 5-phosphotransferase | (R)-mevalonate + ATP <=> H+ + (R)-5-phosphomevalonate + ADP | cytosol | - | (L_digitata_M_contig55930_1_1 and L_digitata_M_contig29953_1_1) or (L_digitata_M_contig29953_1_1) or (L_digitata_M_contig55930_1_1) | -
ATP:isopentenyl phosphate phosphotransferase | 3-methylbut-3-en-1-yl phosphate + ATP <=> 3-methylbut-3-en-1-yl diphosphate + ADP | cytosol | - | L_digitata_M_contig100182_1_1 | -
Isopentenyl-diphosphate delta3-delta2-isomerase | 3-methylbut-3-en-1-yl diphosphate <=> prenyl diphosphate | cytosol | - | (L_digitata_M_contig40809_1_1) or (L_digitata_M_contig5674_2_1) or (L_digitata_M_contig24487_3_2) or (L_digitata_M_contig442_1_1 and L_digitata_M_contig24487_3_2) or (L_digitata_M_contig54665_2_1) | -